One subsystem of EMBL GEMs Halanaerobium salsuginis ATCC 51327, a genome-scale metabolic model of Halanaerobium salsuginis ATCC 51327: 5 reactions and 6 genes.
The model file names no subsystems; reactions are grouped by the subsystem or pathway that their identifiers have in BiGG, VMH, KEGG or MetaCyc, so a group may be only a fragment of its pathway.

reaction | equation | compartment | EC | gene rule | PMID
Nicotinate-mononucleotide adenylyltransferase | ATP + Deamino-NAD+ + L-Glutamine + H2O => AMP + L-Glutamate + H+ + Nicotinamide adenine dinucleotide + Diphosphate | cytosol | 6.3.5.1 | WP_089860951.1 or WP_089860957.1 | -
Nicotinamide ribonucleotide phosphohydrolase | H2O + NMN => Phosphate + N Ribosylnicotinamide C11H15N2O5 | cytosol | 3.1.3.5 | WP_089861655.1 or WP_089861723.1 | -
Purine nucleoside phosphorylase | Phosphate + N Ribosylnicotinamide C11H15N2O5 <=> H+ + Nicotinamide + Alpha-D-Ribose 1-phosphate | cytosol | 2.4.2.1 | WP_089858651.1 or WP_089862482.1 | -
Nicotinate D-ribonucleotide synthase (ATP) | ATP + Nicotinate D-ribonucleoside => ADP + H+ + Nicotinate D-ribonucleotide | cytosol | 2.7.1.173 | - | -
5'-nucleotidase | H2O + Nicotinate D-ribonucleotide => Phosphate + Nicotinate D-ribonucleoside | cytosol | 3.1.3.5 | WP_089861655.1 or WP_089861723.1 | -

Genes: WP_089860951.1, WP_089860957.1, WP_089861655.1, WP_089861723.1, WP_089858651.1, WP_089862482.1

Subsystem: NAD Metabolism